signalling > phosphinositides > phosphatidylinositol 4-kinase
Chlamydomonas reinhardtii, MapMan bin assignment (MapMan 3, JGI v5.5)

Identifier: 30.4.2
Parent bin: signalling > phosphinositides

Genes assigned to this bin (1):
- CHLRE_06g304650v5 (uncharacterized protein)
